One subsystem of EMBL GEMs Mangrovimonas yunxiaonensis LY01, a genome-scale metabolic model of Mangrovimonas yunxiaonensis LY01: 16 reactions and 8 genes.
The model file names no subsystems; reactions are grouped by the subsystem or pathway that their identifiers have in BiGG, VMH, KEGG or MetaCyc, so a group may be only a fragment of its pathway.

1. Lysine oxygenase, EC 1.13.12.2
   L-Lysine + O2 → CO2 + H+ + H2O + 5-Aminopentanamide  (cytosol)

2. APENTAMAH, EC 3.5.1.30
   H2O + 5-Aminopentanamide → 5-Aminopentanoate + Ammonia  (cytosol)
   Genes: WP_036120763.1

3. 5-aminopentanoate:2-oxoglutarate aminotransferase, EC 2.6.1.48
   2-Oxoglutarate + 5-Aminopentanoate ⇌ L-Glutamate + 5-Oxopentanoate  (cytosol)

4. 2 aminoadipate transaminase, EC 2.6.1.39
   L-Glutamate + 2 Oxoadipate ⇌ 2-Oxoglutarate + L 2 Aminoadipate  (cytosol)

5. D Lysine2 oxoglutarate aminotransferase
   2-Oxoglutarate + D-Lysine ⇌ D-Glutamate + 6-Amino-2-oxohexanoate  (cytosol)

6. PPD2CSPp spontaneous cyclization reaction
   6-Amino-2-oxohexanoate ⇌ H2O + Delta1-Piperideine-2-carboxylate  (cytosol)

7. L PipecolateNADP 2 oxidoreductase, EC 1.5.1.21
   H+ + Nicotinamide adenine dinucleotide phosphate - reduced + Delta1-Piperideine-2-carboxylate → Nicotinamide adenine dinucleotide phosphate + L-Pipecolate  (cytosol)

8. L Pipecolateoxygen 1 6 oxidoreductase, EC 1.5.3.7
   O2 + L-Pipecolate → H+ + Hydrogen peroxide + 2,3,4,5-Tetrahydropyridine-2-carboxylate  (cytosol)

9. AAPSAS, EC 1.2.1.31, 1.4.1.18
   H+ + H2O + 2,3,4,5-Tetrahydropyridine-2-carboxylate ⇌ L 2 Aminoadipate 6 semialdehyde  (cytosol)

10. L-aminoadipate-semialdehyde dehydrogenase (NADH), EC 1.2.1.31
   H2O + Nicotinamide adenine dinucleotide + L 2 Aminoadipate 6 semialdehyde → 2 H+ + Nicotinamide adenine dinucleotide - reduced + L 2 Aminoadipate  (cytosol)
   Genes: WP_036120447.1

11. Glutarate-semialdehyde:NAD+ oxidoreductase, EC 1.2.1.20
   H2O + Nicotinamide adenine dinucleotide + 5-Oxopentanoate → 2 H+ + Nicotinamide adenine dinucleotide - reduced + Glutarate  (cytosol)
   Genes: WP_036118558.1 or WP_036119232.1

12. Glutaryl-CoA synthetase, EC 6.2.1.6
   ATP + Coenzyme A + Glutarate → ADP + Phosphate + Glutaryl-CoA  (cytosol)
   Genes: WP_036123684.1

13. Glutaryl-CoA dehydrogenase (citosol), EC 1.3.99.7
   Flavin adenine dinucleotide oxidized + H+ + Glutaryl-CoA → Crotonoyl-CoA + CO2 + Flavin adenine dinucleotide reduced  (cytosol)
   Genes: WP_036120982.1

14. Lysine racemase, EC 5.1.1.9
   L-Lysine ⇌ D-Lysine  (cytosol)

15. 2 Oxoadipatelipoamde 2 oxidoreductase decarboxylating and acceptor succinylating, EC 1.2.4.2
   H+ + 2 Oxoadipate + Lipoamide → CO2 + S-Glutaryldihydrolipoamide  (cytosol)
   Genes: WP_036119177.1

16. Glutaryl CoAdihydrolipoamide S succinyltransferase, EC 2.3.1.61
   Coenzyme A + S-Glutaryldihydrolipoamide → Dihydrolipoamide + Glutaryl-CoA  (cytosol)
   Genes: WP_036119180.1

Genes: WP_036120447.1, WP_036120763.1, WP_036123684.1, WP_036119180.1, WP_036120982.1, WP_036119177.1, WP_036118558.1, WP_036119232.1

Subsystem: Lysine metabolism